Organism: Homo sapiens

Predicted complexes listed under this subunit:
STX16, [this subunit] [hu.MAP]
BET1, [this subunit] [hu.MAP2]
STX16, [this subunit], IDI1 [hu.MAP]
STX16, [this subunit], NAPG [hu.MAP]
STX16, BET1, [this subunit] [hu.MAP]
GOSR2, STX7, STX6, STX10, VAMP4, GOSR1, VAMP7, [this subunit], STX12, VTI1A, NAPG, VAMP8, NAPB, VTI1B, STX8 [hu.MAP2]
BET1, STX7, SEC22B, GOSR1, SNAP29, NSF, VAMP7, [this subunit], SNAP25, BNIP1, SCFD1, NAPG, STX8 [Compleat, NetworkBlast]
STX7, SEC22B, GOSR1, SNAP29, NSF, VAMP7, [this subunit], SNAP25, STX1A, NAPG, EHD1, ARL8B, STX8 [Compleat, NetworkBlast]
STX7, SEC22B, VAPB, SNAP29, VAMP1, NSF, VAMP7, [this subunit], SNAP25, VAMP2, STX1A, NAPG, STX8 [Compleat, NetworkBlast]
STX7, SEC22B, GOSR1, SNAP29, NSF, VAMP7, [this subunit], SNAP25, VAMP2, STX1A, SCFD1, NAPG, STX8 [Compleat, NetworkBlast]
BET1, STX7, SEC22B, GOSR1, SNAP29, LAP3, NSF, VAMP7, [this subunit], SNAP25, SCFD1, NAPG, STX8, GDA [Compleat, NetworkBlast]
BET1, STX7, SEC22B, GOSR1, CYB5A, NSF, VAMP7, [this subunit], SNAP25, RAB1A, BNIP1, SCFD1, NAPG, STX8 [Compleat, NetworkBlast]
BET1, STX7, SEC22B, GOSR1, SNAP29, NSF, VAMP7, [this subunit], SNAP25, VAMP2, STX1A, VTI1A, NAPG, STX8 [Compleat, NetworkBlast]
BET1, STX7, STX6, GOSR1, SNAP29, COL1A1, VAMP7, [this subunit], TMBIM6, SNAP25, BNIP1, VTI1A, NAPG, STX8 [Compleat, NetworkBlast]
SNAP23, STX7, YKT6, STX6, VAMP4, SEC22B, GOSR1, NSF, VAMP7, [this subunit], STX4, STX5, BET1L, VTI1B, STX8 [Compleat, NetworkBlast]
SNAP23, STX7, YKT6, STX6, SEC22B, NSF, VAMP7, [this subunit], STX4, STX5, VAMP3, STX1A, VTI1A, VAMP8, STX8 [Compleat, NetworkBlast]
SNAP23, STX7, YKT6, STX6, VAMP4, SEC22B, NSF, VAMP7, [this subunit], STX4, STX5, STX1A, VAMP8, VTI1B, STX8 [Compleat, NetworkBlast]
SNAP23, STX16, STX7, YKT6, STX6, VAMP4, NSF, VAMP7, [this subunit], STX4, VAMP3, STX1A, VTI1A, VAMP8, STX8 [Compleat, NetworkBlast]
SNAP23, STX16, STX7, YKT6, STX6, VAMP4, NSF, [this subunit], STX4, VAMP3, VPS53, VTI1A, VAMP8, VPS45, STX8 [Compleat, NetworkBlast]
SNAP23, STXBP3, STX7, STX6, STX2, NSF, VAMP7, [this subunit], VAMP2, STX4, VAMP3, STX1A, VTI1A, VAMP8, STX8 [Compleat, NetworkBlast]
SNAP23, STX7, YKT6, STX6, NSF, CLCN7, VAMP7, [this subunit], STX4, STX5, VAMP3, ZDHHC13, VTI1A, VAMP8, STX8 [Compleat, NetworkBlast]
SNAP23, STX6, STX2, NSF, VAMP7, [this subunit], SNAP25, VAMP2, STX4, STX3, STXBP2, VAMP3, STX1A, STX12, VAMP8 [Compleat, NetworkBlast]
SNAP23, STX7, STX6, STX2, VAMP7, [this subunit], SNAP25, STXBP1, VAMP2, STX4, STX3, VAMP3, STX1A, VAMP8, STX8 [Compleat, NetworkBlast]
SNAP23, STX16, STX7, STX6, VAMP4, VAMP7, [this subunit], STX4, VAMP3, VPS53, VPS52, VTI1A, VAMP8, VPS45, STX8 [Compleat, NetworkBlast]
SNAP23, STX7, STX6, STX2, VAMP7, [this subunit], SNAP25, VAMP2, STX3, STXBP2, VAMP3, STX1A, VTI1A, VAMP8, STX8 [Compleat, NetworkBlast]
YKT6, STX6, SEC22B, GOSR1, NSF, [this subunit], SNAP25, STX4, STX5, STX12, ZDHHC17, SCFD1, VTI1A, VAMP8, BET1L [Compleat, NetworkBlast]
SNAP23, STXBP3, STX7, STX6, STX2, VAMP7, [this subunit], SNAP25, VAMP2, STX4, STX3, STXBP2, VAMP3, STX1A, VAMP8 [Compleat, NetworkBlast]
SNAP23, STXBP3, VAPB, VAMP1, STX2, [this subunit], SNAP25, STX1B, VAMP2, STX4, STX3, STXBP2, STX1A, VAMP8, VAPA [Compleat, NetworkBlast]
SNAP23, STXBP3, SYT1, STX2, VAMP7, [this subunit], SNAP25, VAMP2, STX4, STX3, STXBP2, VAMP3, STX1A, VAMP8, SYT4 [Compleat, NetworkBlast]
SNAP23, STX7, YKT6, STX6, ATP6V1A, NSF, VAMP7, [this subunit], STX4, STX5, ATP6V0A1, VAMP8, DNAJC5, VTI1B, STX8 [Compleat, NetworkBlast]
SNAP23, VAPB, VAMP1, STX2, [this subunit], SNAP25, STX1B, STXBP1, VAMP2, STX4, STX3, STXBP2, VAMP3, STX1A, VAMP8 [Compleat, NetworkBlast]
SNAP23, STX2, VAMP7, [this subunit], SNAP25, STXBP1, RAB1A, VAMP2, STX4, STX3, VAMP3, STX1A, STXBP6, RAB3C, VAMP8 [Compleat, NetworkBlast]
SNAP23, ABCC9, VAMP1, STX2, [this subunit], SNAP25, STX1B, STXBP1, VAMP2, STX4, STX3, KCNJ11, VAMP3, STX1A, VAMP8 [Compleat, NetworkBlast]
SNAP23, STXBP3, VAMP1, STX2, VAMP7, [this subunit], SNAP25, STX1B, VAMP2, STX4, STX3, STXBP2, VAMP3, STX1A, VAMP8 [Compleat, NetworkBlast]
SNAP23, STXBP3, STX2, VAMP7, [this subunit], SNAP25, VAMP2, STX4, STX3, STXBP2, VAMP3, STX1A, SLC39A3, VAMP8, PRMT8 [Compleat, NetworkBlast]
SNAP23, GOSR2, STX16, BET1, STX7, STX6, STX10, VAMP4, SEC22B, GOSR1, SNAP29, PTTG1IP, [this subunit], STX5, STX3, VAMP3, SNAP47, STXBP5, STX12, VTI1A, NAPG, VAMP8, VTI1B, STX8 [hu.MAP]
NBAS, SNAP23, GOSR2, STX16, BET1, STX7, YKT6, ZW10, STX6, STX10, VAMP4, VAMP5, GOSR1, NSF, VAMP7, PTTG1IP, [this subunit], VAMP2, STX4, BNIP1, STX5, STX3, PTPRCAP, VAMP3, CLEC12A, SNAP47, STXBP5, RINT1, STX12, SCFD2, SCFD1, VTI1A, NAPG, VAMP8, NAPB, VPS45, USE1, STX18, VTI1B, C19orf25, STX8 [hu.MAP3]
NBAS, SNAP23, GOSR2, STX16, BET1, STX7, YKT6, ZW10, STX6, STX10, VAMP4, VAMP5, GOSR1, SNAP29, NSF, VAMP7, PTTG1IP, [this subunit], VAMP2, STX4, BNIP1, STX5, STX3, PTPRCAP, VAMP3, STX1A, CLEC12A, SNAP47, STXBP5, RINT1, STX12, STXBP6, SCFD2, SCFD1, VTI1A, NAPG, VAMP8, NAPB, VPS45, USE1, STX18, VTI1B, C19orf25, STX8 [hu.MAP3]
NBAS, SNAP23, GOSR2, STX16, BET1, STX7, YKT6, ZW10, STX6, STX10, VAMP4, STX11, VAMP5, GOSR1, SNAP29, NSF, VAMP7, PTTG1IP, [this subunit], VAMP2, STX4, BNIP1, STX5, STX3, PTPRCAP, VAMP3, STX1A, CLEC12A, SNAP47, STXBP5, RINT1, STX12, STXBP6, SCFD2, SCFD1, VTI1A, NAPG, VAMP8, NAPB, VPS45, USE1, STX18, VTI1B, C19orf25, STX8 [hu.MAP3]
NBAS, SNAP23, GOSR2, STX16, BET1, STX7, YKT6, STX6, STX10, VAMP4, STX11, VAMP5, GOSR1, SNAP29, IL32, NSF, VAMP7, PTTG1IP, [this subunit], STXBP1, VAMP2, STX4, BNIP1, STX5, STX3, STXBP2, VAMP3, STX1A, CLEC12A, SNAP47, STXBP5, RINT1, STX12, STX19, STXBP6, SCFD2, SCFD1, VTI1A, NAPG, VAMP8, NAPB, VPS45, BET1L, USE1, STX18, VTI1B, C19orf25, STX8, STXBP5L [hu.MAP3]

Subunit: NAPA